Reactions with no subsystem in Anopheles gambiae str. PEST (part 8 of 8)
Subsystem of Path2Models BMID000000141627, a genome-scale metabolic model of Anopheles gambiae str. PEST. It holds 861 reactions and 1744 genes.

reaction | equation | compartment | EC | gene rule | PMID
MNXR22498_i | H2O + a homogalacturonan <=> a homogalacturonan | intracellular | 3.2.1.15 | MetaCyc_GDCH_20619_MONOMER | -
MNXR20341_i | H2O + long chain polyphosphate <=> long chain polyphosphate + phosphate | intracellular | 3.6.1.11 | MetaCyc_GDCH_29502_MONOMER | -
MNXR63593_i | hydrogen peroxide + 2 Betanidin <=> betanidin quinone + 2 H2O + Betanidin | intracellular | 1.11.1.7 | MetaCyc_GDCH_19432_MONOMER or MetaCyc_GDCH_18944_MONOMER or MetaCyc_GDCH_18544_MONOMER or MetaCyc_GDCH_19943_MONOMER or MetaCyc_GDCH_22846_MONOMER or MetaCyc_GDCH_21851_MONOMER or MetaCyc_GDCH_21150_MONOMER or MetaCyc_GDCH_24160_MONOMER or MetaCyc_GDCH_23996_MONOMER or MetaCyc_GDCH_23839_MONOMER or MetaCyc_GDCH_23838_MONOMER or MetaCyc_GDCH_23747_MONOMER or MetaCyc_GDCH_23746_MONOMER or MetaCyc_GDCH_23671_MONOMER or MetaCyc_GDCH_23670_MONOMER or MetaCyc_GDCH_29416_MONOMER or MetaCyc_GDCH_29415_MONOMER or MetaCyc_GDCH_29414_MONOMER or MetaCyc_GDCH_29413_MONOMER or MetaCyc_GDCH_29145_MONOMER or MetaCyc_GDCH_29144_MONOMER or MetaCyc_GDCH_28736_MONOMER or MetaCyc_GDCH_28457_MONOMER or MetaCyc_GDCH_28104_MONOMER or MetaCyc_GDCH_28103_MONOMER or MetaCyc_GDCH_28043_MONOMER or MetaCyc_GDCH_33243_MONOMER or MetaCyc_GDCH_32899_MONOMER or MetaCyc_GDCH_32898_MONOMER or MetaCyc_GDCH_30220_MONOMER or MetaCyc_GDCH_24780_MONOMER or MetaCyc_GDCH_32658_MONOMER | -
MNXR63987_i | H2O + dADP + an oxidized NrdH glutaredoxin-like protein <=> ADP + a reduced NrdH glutaredoxin-like protein | intracellular | 1.17.4.- | - | -
MNXR62119_i | CDP + an oxidized NrdH glutaredoxin-like protein <=> H2O + dCDP + a reduced NrdH glutaredoxin-like protein | intracellular | 1.17.4.- | - | -
MNXR63986_i | UDP + a reduced NrdH glutaredoxin-like protein <=> H2O + dUDP + an oxidized NrdH glutaredoxin-like protein | intracellular | 1.17.4.- | - | -